EMBL GEMs Streptococcus varani FF10: Pyruvate metabolism
Organism: Streptococcus varani FF10
7 reactions and 8 genes.
The model file names no subsystems; reactions are grouped by the subsystem or pathway that their identifiers have in BiGG, VMH, KEGG or MetaCyc, so a group may be only a fragment of its pathway.

1. Acetate kinase, EC 2.7.2.15
   Acetate + ATP <-> Acetyl phosphate + ADP  (cytosol)
   Genes: WP_093650038.1

2. Phosphotransacetylase, EC 2.3.1.8
   Acetyl-CoA + Phosphate <-> Acetyl phosphate + CoA  (cytosol)
   Genes: WP_093651548.1

3. Alcohol dehydrogenase (ethanol), EC 1.1.1.71
   Ethanol + NAD+ <-> Acetaldehyde + H+ + NADH  (cytosol)
   Genes: WP_093650564.1 or WP_093651140.1

4. Acetaldehyde dehydrogenase (acetylating), EC 1.2.1.10
   Acetaldehyde + CoA + NAD+ <-> Acetyl-CoA + H+ + NADH  (cytosol)
   Genes: WP_093649845.1 or WP_093651133.1

5. Lactate racemase, EC 5.1.2.1
   L-Lactate <-> D-Lactate  (cytosol)

6. D-Lactaldehyde NAD+ oxidoreductase (glutathione-formylating)
   Reduced glutathione + D-Lactaldehyde + NAD+ <-> H+ + (R)-S-Lactoylglutathione + NADH  (cytosol)

7. Pyruvate formate lyase, EC 2.3.1.54
   CoA + Pyruvate -> Acetyl-CoA + Formate  (cytosol)
   Genes: WP_093649796.1 or (WP_093649796.1 and WP_093650884.1)